Organism: Oryza glaberrima. Proteins placed by automatic annotation (unreviewed entries).

Sub-pathway: 2-amino-4-hydroxy-6-hydroxymethyl-7,8-dihydropteridine diphosphate from 7,8-dihydroneopterin triphosphate
Step 3 of 4: dihydroneopterin aldolase (EC 4.1.2.25). Genes: LOC127781316 (I1QKB7), LOC127784362 (I1QR99)
  7,8-dihydroneopterin = 6-hydroxymethyl-7,8-dihydropterin + glycolaldehyde [RHEA:10540]

Sub-pathway: 4-aminobenzoate from chorismate
Step 1 of 2: aminodeoxychorismate synthase (EC 2.6.1.85). Genes: ORGLA06G0219600 (I1Q4Y3)
  chorismate + L-glutamine = 4-amino-4-deoxychorismate + L-glutamate [RHEA:11672]

Sub-pathway: 7,8-dihydrofolate from 2-amino-4-hydroxy-6-hydroxymethyl-7,8-dihydropteridine diphosphate and 4-aminobenzoate
Step 1 of 2: dihydropteroate synthase (EC 2.5.1.15); 2-amino-4-hydroxy-6-hydroxymethyldihydropteridine diphosphokinase (EC 2.7.6.3). Genes: ORGLA07G0172300 (I1QC81)
  (7,8-dihydropterin-6-yl)methyl diphosphate + 4-aminobenzoate = 7,8-dihydropteroate + diphosphate [RHEA:19949]
  6-hydroxymethyl-7,8-dihydropterin + ATP = (7,8-dihydropterin-6-yl)methyl diphosphate + AMP + H(+) [RHEA:11412]

Sub-pathway: 5,6,7,8-tetrahydrofolate from 7,8-dihydrofolate
Step 1 of 1: dihydrofolate reductase (EC 1.5.1.3); thymidylate synthase (EC 2.1.1.45). Genes: LOC127754870 (I1R077), ORGLA12G0101900 (I1R663)
  (6S)-5,6,7,8-tetrahydrofolate + NADP(+) = 7,8-dihydrofolate + NADPH + H(+) [RHEA:15009]
  dUMP + (6R)-5,10-methylene-5,6,7,8-tetrahydrofolate = 7,8-dihydrofolate + dTMP [RHEA:12104]

Pathway: tetrahydrofolate biosynthesis (cofactor biosynthesis) in Oryza glaberrima.
